# Fatty acid biosynthesis - Gibbsiella quercinecans
KEGG pathway gqu00061
Organism: Gibbsiella quercinecans (Prokaryotes > Bacteria > Enterobacteria > Gibbsiella)
Genes are placed on KEGG's reference pathway by orthology. The organism may not use every step.
Class: Metabolism > Lipid metabolism

Fatty acid biosynthesis, elongation (module M00083, complete in this genome):
1) Acetyl-[acyl-carrier protein] + Malonyl-[acyl-carrier protein] => Acetoacetyl-[acp]. Acetyl-[acyl-carrier protein] + Malonyl-[acyl-carrier protein] <=> Acetoacetyl-[acp] + CO2 + Acyl-carrier protein (R04355, EC 2.3.1.179, 2.3.1.41). Catalysed by 3-oxoacyl-[acyl-carrier-protein] synthase I: AWC35_03045, AWC35_19515; 3-oxoacyl-[acyl-carrier-protein] synthase II: AWC35_01075, AWC35_03030.
2) Acetoacetyl-[acp] <=> (3R)-3-Hydroxybutanoyl-[acyl-carrier protein]. (3R)-3-Hydroxybutanoyl-[acyl-carrier protein] + NADP+ <=> Acetoacetyl-[acp] + NADPH + H+ (R04533, EC 1.1.1.100). Catalysed by 3-oxoacyl-[acyl-carrier protein] reductase: fabG (AWC35_01085), AWC35_01365, AWC35_01370, fabG (AWC35_03035), AWC35_06865, AWC35_17890.
3) (3R)-3-Hydroxybutanoyl-[acyl-carrier protein] <=> But-2-enoyl-[acyl-carrier protein]. (3R)-3-Hydroxybutanoyl-[acyl-carrier protein] <=> But-2-enoyl-[acyl-carrier protein] + H2O (R04428, EC 4.2.1.59). Catalysed by 3-hydroxyacyl-[acyl-carrier protein] dehydratase / trans-2-decenoyl-[acyl-carrier protein] isomerase: AWC35_20375; 3-hydroxyacyl-[acyl-carrier-protein] dehydratase: AWC35_16845.
4) But-2-enoyl-[acyl-carrier protein] <=> Butyryl-[acp]. Butyryl-[acp] + NAD+ <=> But-2-enoyl-[acyl-carrier protein] + NADH + H+ (R04429, EC 1.3.1.9). Catalysed by enoyl-[acyl-carrier protein] reductase / trans-2-enoyl-CoA reductase (NAD+): AWC35_24085.
5) Butyryl-[acp] + Malonyl-[acyl-carrier protein] => 3-Oxohexanoyl-[acp]. Butyryl-[acp] + Malonyl-[acyl-carrier protein] <=> 3-Oxohexanoyl-[acp] + CO2 + Acyl-carrier protein (R04952, EC 2.3.1.179, 2.3.1.41). Catalysed by 3-oxoacyl-[acyl-carrier-protein] synthase I: AWC35_03045, AWC35_19515; 3-oxoacyl-[acyl-carrier-protein] synthase II: AWC35_01075, AWC35_03030.
6) 3-Oxohexanoyl-[acp] <=> (3R)-3-Hydroxyhexanoyl-[acyl-carrier protein]. (3R)-3-Hydroxyhexanoyl-[acyl-carrier protein] + NADP+ <=> 3-Oxohexanoyl-[acp] + NADPH + H+ (R04953, EC 1.1.1.100). Catalysed by 3-oxoacyl-[acyl-carrier protein] reductase: fabG, AWC35_01365, AWC35_01370, AWC35_06865, AWC35_17890.
7) (3R)-3-Hydroxyhexanoyl-[acyl-carrier protein] <=> trans-Hex-2-enoyl-[acp]. (3R)-3-Hydroxyhexanoyl-[acyl-carrier protein] <=> trans-Hex-2-enoyl-[acp] + H2O (R04954, EC 4.2.1.59). Catalysed by 3-hydroxyacyl-[acyl-carrier protein] dehydratase / trans-2-decenoyl-[acyl-carrier protein] isomerase: AWC35_20375; 3-hydroxyacyl-[acyl-carrier-protein] dehydratase: AWC35_16845.
8) trans-Hex-2-enoyl-[acp] <=> Hexanoyl-[acp]. Hexanoyl-[acp] + NAD+ <=> trans-Hex-2-enoyl-[acp] + NADH + H+ (R04955, EC 1.3.1.9). Catalysed by enoyl-[acyl-carrier protein] reductase / trans-2-enoyl-CoA reductase (NAD+): AWC35_24085.
9) Hexanoyl-[acp] + Malonyl-[acyl-carrier protein] => 3-Oxooctanoyl-[acp]. Hexanoyl-[acp] + Malonyl-[acyl-carrier protein] <=> 3-Oxooctanoyl-[acp] + CO2 + Acyl-carrier protein (R04957, EC 2.3.1.179, 2.3.1.41). Catalysed by 3-oxoacyl-[acyl-carrier-protein] synthase I: AWC35_03045, AWC35_19515; 3-oxoacyl-[acyl-carrier-protein] synthase II: AWC35_01075, AWC35_03030.
10) 3-Oxooctanoyl-[acp] <=> (3R)-3-Hydroxyoctanoyl-[acyl-carrier protein]. (3R)-3-Hydroxyoctanoyl-[acyl-carrier protein] + NADP+ <=> 3-Oxooctanoyl-[acp] + NADPH + H+ (R04536, EC 1.1.1.100). Catalysed by 3-oxoacyl-[acyl-carrier protein] reductase: fabG, AWC35_01365, AWC35_01370, AWC35_06865, AWC35_17890.
11) (3R)-3-Hydroxyoctanoyl-[acyl-carrier protein] <=> trans-Oct-2-enoyl-[acp]. (3R)-3-Hydroxyoctanoyl-[acyl-carrier protein] <=> trans-Oct-2-enoyl-[acp] + H2O (R04537, EC 4.2.1.59). Catalysed by 3-hydroxyacyl-[acyl-carrier protein] dehydratase / trans-2-decenoyl-[acyl-carrier protein] isomerase: AWC35_20375; 3-hydroxyacyl-[acyl-carrier-protein] dehydratase: AWC35_16845.
12) trans-Oct-2-enoyl-[acp] <=> Octanoyl-[acp]. Octanoyl-[acp] + NAD+ <=> trans-Oct-2-enoyl-[acp] + NADH + H+ (R04958, EC 1.3.1.9). Catalysed by enoyl-[acyl-carrier protein] reductase / trans-2-enoyl-CoA reductase (NAD+): AWC35_24085.
13) Octanoyl-[acp] + Malonyl-[acyl-carrier protein] => 3-Oxodecanoyl-[acp]. Octanoyl-[acp] + Malonyl-[acyl-carrier protein] <=> 3-Oxodecanoyl-[acp] + CO2 + Acyl-carrier protein (R04960, EC 2.3.1.179, 2.3.1.41). Catalysed by 3-oxoacyl-[acyl-carrier-protein] synthase I: AWC35_03045, AWC35_19515; 3-oxoacyl-[acyl-carrier-protein] synthase II: AWC35_01075, AWC35_03030.
14) 3-Oxodecanoyl-[acp] <=> (3R)-3-Hydroxydecanoyl-[acyl-carrier protein]. (3R)-3-Hydroxydecanoyl-[acyl-carrier protein] + NADP+ <=> 3-Oxodecanoyl-[acp] + NADPH (R04534, EC 1.1.1.100). Catalysed by 3-oxoacyl-[acyl-carrier protein] reductase: fabG, AWC35_01365, AWC35_01370, AWC35_06865, AWC35_17890.
15) (3R)-3-Hydroxydecanoyl-[acyl-carrier protein] <=> trans-Dec-2-enoyl-[acp]. (3R)-3-Hydroxydecanoyl-[acyl-carrier protein] <=> trans-Dec-2-enoyl-[acp] + H2O (R04535, EC 4.2.1.59). Catalysed by 3-hydroxyacyl-[acyl-carrier protein] dehydratase / trans-2-decenoyl-[acyl-carrier protein] isomerase: AWC35_20375; 3-hydroxyacyl-[acyl-carrier-protein] dehydratase: AWC35_16845.
16) trans-Dec-2-enoyl-[acp] <=> Decanoyl-[acp]. Decanoyl-[acp] + NAD+ <=> trans-Dec-2-enoyl-[acp] + NADH + H+ (R04961, EC 1.3.1.9). Catalysed by enoyl-[acyl-carrier protein] reductase / trans-2-enoyl-CoA reductase (NAD+): AWC35_24085.
17) Decanoyl-[acp] + Malonyl-[acyl-carrier protein] => 3-Oxododecanoyl-[acp]. Decanoyl-[acp] + Malonyl-[acyl-carrier protein] <=> 3-Oxododecanoyl-[acp] + CO2 + Acyl-carrier protein (R04963, EC 2.3.1.179, 2.3.1.41). Catalysed by 3-oxoacyl-[acyl-carrier-protein] synthase I: AWC35_03045, AWC35_19515; 3-oxoacyl-[acyl-carrier-protein] synthase II: AWC35_01075, AWC35_03030.
18) 3-Oxododecanoyl-[acp] <=> (3R)-3-Hydroxydodecanoyl-[acyl-carrier protein]. (3R)-3-Hydroxydodecanoyl-[acyl-carrier protein] + NADP+ <=> 3-Oxododecanoyl-[acp] + NADPH + H+ (R04964, EC 1.1.1.100). Catalysed by 3-oxoacyl-[acyl-carrier protein] reductase: fabG, AWC35_01365, AWC35_01370, AWC35_06865, AWC35_17890.
19) (3R)-3-Hydroxydodecanoyl-[acyl-carrier protein] <=> trans-Dodec-2-enoyl-[acp]. (3R)-3-Hydroxydodecanoyl-[acyl-carrier protein] <=> trans-Dodec-2-enoyl-[acp] + H2O (R04965, EC 4.2.1.59). Catalysed by 3-hydroxyacyl-[acyl-carrier protein] dehydratase / trans-2-decenoyl-[acyl-carrier protein] isomerase: AWC35_20375; 3-hydroxyacyl-[acyl-carrier-protein] dehydratase: AWC35_16845.
20) trans-Dodec-2-enoyl-[acp] <=> Dodecanoyl-[acyl-carrier protein]. Dodecanoyl-[acyl-carrier protein] + NAD+ <=> trans-Dodec-2-enoyl-[acp] + NADH + H+ (R04724, EC 1.3.1.9). Catalysed by enoyl-[acyl-carrier protein] reductase / trans-2-enoyl-CoA reductase (NAD+): AWC35_24085.
21) Dodecanoyl-[acyl-carrier protein] + Malonyl-[acyl-carrier protein] => 3-Oxotetradecanoyl-[acp]. Dodecanoyl-[acyl-carrier protein] + Malonyl-[acyl-carrier protein] <=> 3-Oxotetradecanoyl-[acp] + CO2 + Acyl-carrier protein (R04726, EC 2.3.1.179, 2.3.1.41). Catalysed by 3-oxoacyl-[acyl-carrier-protein] synthase I: AWC35_03045, AWC35_19515; 3-oxoacyl-[acyl-carrier-protein] synthase II: AWC35_01075, AWC35_03030.
22) 3-Oxotetradecanoyl-[acp] <=> (3R)-3-Hydroxytetradecanoyl-[acyl-carrier protein]. (3R)-3-Hydroxytetradecanoyl-[acyl-carrier protein] + NADP+ <=> 3-Oxotetradecanoyl-[acp] + NADPH + H+ (R04566, EC 1.1.1.100). Catalysed by 3-oxoacyl-[acyl-carrier protein] reductase: fabG, AWC35_01365, AWC35_01370, AWC35_06865, AWC35_17890.
23) (3R)-3-Hydroxytetradecanoyl-[acyl-carrier protein] <=> trans-Tetradec-2-enoyl-[acp]. (3R)-3-Hydroxytetradecanoyl-[acyl-carrier protein] <=> trans-Tetradec-2-enoyl-[acp] + H2O (R04568, EC 4.2.1.59). Catalysed by 3-hydroxyacyl-[acyl-carrier protein] dehydratase / trans-2-decenoyl-[acyl-carrier protein] isomerase: AWC35_20375; 3-hydroxyacyl-[acyl-carrier-protein] dehydratase: AWC35_16845.
24) trans-Tetradec-2-enoyl-[acp] <=> Tetradecanoyl-[acp]. Tetradecanoyl-[acp] + NAD+ <=> trans-Tetradec-2-enoyl-[acp] + NADH + H+ (R04966, EC 1.3.1.9). Catalysed by enoyl-[acyl-carrier protein] reductase / trans-2-enoyl-CoA reductase (NAD+): AWC35_24085.
25) Tetradecanoyl-[acp] + Malonyl-[acyl-carrier protein] => 3-Oxohexadecanoyl-[acp]. Tetradecanoyl-[acp] + Malonyl-[acyl-carrier protein] <=> 3-Oxohexadecanoyl-[acp] + CO2 + Acyl-carrier protein (R04968, EC 2.3.1.179, 2.3.1.41). Catalysed by 3-oxoacyl-[acyl-carrier-protein] synthase I: AWC35_03045, AWC35_19515; 3-oxoacyl-[acyl-carrier-protein] synthase II: AWC35_01075, AWC35_03030.
26) 3-Oxohexadecanoyl-[acp] <=> (3R)-3-Hydroxypalmitoyl-[acyl-carrier protein]. (3R)-3-Hydroxypalmitoyl-[acyl-carrier protein] + NADP+ <=> 3-Oxohexadecanoyl-[acp] + NADPH + H+ (R04543, EC 1.1.1.100). Catalysed by 3-oxoacyl-[acyl-carrier protein] reductase: fabG, AWC35_01365, AWC35_01370, AWC35_06865, AWC35_17890.
27) (3R)-3-Hydroxypalmitoyl-[acyl-carrier protein] <=> trans-Hexadec-2-enoyl-[acp]. (3R)-3-Hydroxypalmitoyl-[acyl-carrier protein] <=> trans-Hexadec-2-enoyl-[acp] + H2O (R04544, EC 4.2.1.59). Catalysed by 3-hydroxyacyl-[acyl-carrier protein] dehydratase / trans-2-decenoyl-[acyl-carrier protein] isomerase: AWC35_20375; 3-hydroxyacyl-[acyl-carrier-protein] dehydratase: AWC35_16845.
28) trans-Hexadec-2-enoyl-[acp] <=> Hexadecanoyl-[acp]. Hexadecanoyl-[acp] + NAD+ <=> trans-Hexadec-2-enoyl-[acp] + NADH + H+ (R04969, EC 1.3.1.9). Catalysed by enoyl-[acyl-carrier protein] reductase / trans-2-enoyl-CoA reductase (NAD+): AWC35_24085.

Fatty acid biosynthesis, initiation (module M00082, complete in this genome):
1) Acetyl-CoA <=> Malonyl-CoA. ATP + Acetyl-CoA + HCO3- <=> ADP + Orthophosphate + Malonyl-CoA (R00742, EC 6.4.1.2). Catalysed by acetyl-CoA carboxylase, biotin carboxylase subunit: AWC35_13895; acetyl-CoA carboxylase carboxyl transferase subunit alpha: AWC35_16870; acetyl-CoA carboxylase carboxyl transferase subunit beta: AWC35_19590; acetyl-CoA carboxylase biotin carboxyl carrier protein: AWC35_13900, AWC35_23675.
2) Malonyl-CoA => Malonyl-[acyl-carrier protein]. Malonyl-CoA + Acyl-carrier protein <=> CoA + Malonyl-[acyl-carrier protein] (R01626, EC 2.3.1.39). Catalysed by [acyl-carrier-protein] S-malonyltransferase: AWC35_01090.
3) From the substrate of step 1: Acetyl-CoA => Acetyl-[acyl-carrier protein]. Reaction R01624. No gene is listed for this step.
4) Acetyl-[acyl-carrier protein] + Malonyl-[acyl-carrier protein] => Acetoacetyl-[acp]. Reaction R04355 (AWC35_03045, AWC35_19515, AWC35_01075, AWC35_03030), as in step 1 of module M00083.
Alternative to steps 3-4: Acetyl-CoA + Malonyl-[acyl-carrier protein] => Acetoacetyl-[acp]. Acetyl-CoA + Malonyl-[acyl-carrier protein] <=> Acetoacetyl-[acp] + CoA + CO2 (R10707, EC 2.3.1.180). Catalysed by 3-oxoacyl-[acyl-carrier-protein] synthase III: AWC35_01095.

Further reactions:
Hexadecanoic acid => Palmitoyl-CoA. ATP + Hexadecanoic acid + CoA <=> AMP + Palmitoyl-CoA + Diphosphate (R01280, EC 6.2.1.3). Catalysed by long-chain-fatty-acid---CoA ligase: AWC35_00365, AWC35_08600.
Acyl-[acyl-carrier protein] + Malonyl-[acyl-carrier protein] => 3-Oxoacyl-[acyl-carrier protein]. Acyl-[acyl-carrier protein] + Malonyl-[acyl-carrier protein] <=> 3-Oxoacyl-[acyl-carrier protein] + CO2 + Acyl-carrier protein (R02768, EC 2.3.1.179, 2.3.1.41). Catalysed by 3-oxoacyl-[acyl-carrier-protein] synthase I: AWC35_03045, AWC35_19515; 3-oxoacyl-[acyl-carrier-protein] synthase II: AWC35_01075, AWC35_03030.
3-Oxoacyl-[acyl-carrier protein] <=> (3R)-3-Hydroxyacyl-[acyl-carrier protein]. (3R)-3-Hydroxyacyl-[acyl-carrier protein] + NADP+ <=> 3-Oxoacyl-[acyl-carrier protein] + NADPH + H+ (R02767, EC 1.1.1.100). Catalysed by 3-oxoacyl-[acyl-carrier protein] reductase: fabG, AWC35_01365, AWC35_01370, AWC35_06865, AWC35_17890.
(3R)-3-Hydroxyacyl-[acyl-carrier protein] <=> trans-2,3-Dehydroacyl-[acyl-carrier protein]. (3R)-3-Hydroxyacyl-[acyl-carrier protein] <=> trans-2,3-Dehydroacyl-[acyl-carrier protein] + H2O (R10208, EC 4.2.1.59). Catalysed by 3-hydroxyacyl-[acyl-carrier protein] dehydratase / trans-2-decenoyl-[acyl-carrier protein] isomerase: AWC35_20375; 3-hydroxyacyl-[acyl-carrier-protein] dehydratase: AWC35_16845.
trans-2,3-Dehydroacyl-[acyl-carrier protein] <=> Acyl-[acyl-carrier protein]. Acyl-[acyl-carrier protein] + NAD+ <=> trans-2,3-Dehydroacyl-[acyl-carrier protein] + NADH + H+ (R01403, EC 1.3.1.9). Catalysed by enoyl-[acyl-carrier protein] reductase / trans-2-enoyl-CoA reductase (NAD+): AWC35_24085.
Hexadecanoyl-[acp] + Malonyl-[acyl-carrier protein] => 3-Oxostearoyl-[acp]. Hexadecanoyl-[acp] + Malonyl-[acyl-carrier protein] <=> 3-Oxostearoyl-[acp] + Acyl-carrier protein + CO2 (R07762, EC 2.3.1.179, 2.3.1.41). Catalysed by 3-oxoacyl-[acyl-carrier-protein] synthase I: AWC35_03045, AWC35_19515; 3-oxoacyl-[acyl-carrier-protein] synthase II: AWC35_01075, AWC35_03030.
3-Oxostearoyl-[acp] <=> (3R)-3-Hydroxyoctadecanoyl-[acyl-carrier protein]. 3-Oxostearoyl-[acp] + NADPH + H+ <=> (3R)-3-Hydroxyoctadecanoyl-[acyl-carrier protein] + NADP+ (R07763, EC 1.1.1.100). Catalysed by 3-oxoacyl-[acyl-carrier protein] reductase: fabG, AWC35_01365, AWC35_01370, AWC35_06865, AWC35_17890.
(3R)-3-Hydroxyoctadecanoyl-[acyl-carrier protein] <=> (2E)-Octadecenoyl-[acp]. (3R)-3-Hydroxyoctadecanoyl-[acyl-carrier protein] <=> (2E)-Octadecenoyl-[acp] + H2O (R07764, EC 2.3.1.-, 4.2.1.-). Catalysed by 3-hydroxyacyl-[acyl-carrier-protein] dehydratase: AWC35_16845.
trans-Dec-2-enoyl-[acp] <=> cis-Dec-3-enoyl-[acp] (R07639, EC 5.3.3.14). Catalysed by 3-hydroxyacyl-[acyl-carrier protein] dehydratase / trans-2-decenoyl-[acyl-carrier protein] isomerase: AWC35_20375.
Long-chain fatty acid => Long-chain acyl-CoA. ATP + Long-chain fatty acid + CoA <=> AMP + Diphosphate + Long-chain acyl-CoA (R00390, EC 6.2.1.3). Catalysed by long-chain-fatty-acid---CoA ligase: AWC35_00365, AWC35_08600.

Modules complete in this genome:
beta-Oxidation, acyl-CoA synthesis (M00086)
Fatty acid biosynthesis, initiation (M00082)
Fatty acid biosynthesis, elongation (M00083)
